Methane metabolism - Caloramator sp. E03
KEGG pathway cale00680
Organism: Caloramator sp. E03 (Prokaryotes > Bacteria > Clostridia > Caloramator)
Projected from a reference pathway through KEGG orthologs, so not all of it need apply to this organism.
Class: Metabolism > Energy metabolism

Methane is metabolized principally by methanotrophs and methanogens in the global carbon cycle. Methanotrophs consume methane as the only source of carbon, while methanogens produce methane as a metabolic byproduct. Methylotrophs, which are microorganisms that can obtain energy for growth by oxidizing one-carbon compounds, such as methanol and methane, are situated between methanotrophs and methanogens. Methanogens can obtain energy for growth by converting a limited number of substrates to methane under anaerobic conditions. Three types of methanogenic pathways are known: CO2 to methane, methanol to methane, and acetate to methane. Methanogens use 2-mercaptoethanesulfonate (CoM; coenzyme M) as the terminal methyl carrier in methanogenesis and have four enzymes for CoM biosynthesis. Coenzyme B-Coenzyme M heterodisulfide reductase (Hdr), requiring for the final reaction steps of methanogenic pathway, is divided into two types: cytoplasmic HdrABC in most methanogens and membrane-bound HdrED in Methanosarcina species. In methanotrophs and methyltrophs methane is oxidized to form formaldehyde, which is at the diverging point for further oxidation to CO2 for energy source and assimilation for biosynthesis. There are three pathways that convert formaldehyde to C2 or C3 compounds: serine pathway, ribulose monophosphate pathway, and xylulose monophosphate pathway. The first two pathways are found in prokaryotes and the third is found in yeast. As a special case of methylotrophs, various amines can be used as carbon sources in trimethylamine metabolism.

Serine biosynthesis, glycerate-3P => serine (module M00020, partly present):
Step 1: 3-Phospho-D-glycerate => 3-Phosphonooxypyruvate. 3-Phospho-D-glycerate + NAD+ <=> 3-Phosphonooxypyruvate + NADH + H+ (R01513, EC 1.1.1.95). Catalysed by D-3-phosphoglycerate dehydrogenase / 2-oxoglutarate reductase: FDN13_10475, FDN13_12900.
Step 2: 3-Phosphonooxypyruvate => O-Phospho-L-serine. Reaction R04173. No gene is listed for this step.
Step 3: O-Phospho-L-serine => L-Serine. O-Phospho-L-serine + H2O <=> L-Serine + Orthophosphate (R00582, EC 3.1.3.3). Catalysed by phosphoserine phosphatase: FDN13_02295.

Formaldehyde assimilation, ribulose monophosphate pathway (module M00345, partly present):
Step 1: D-Ribulose 5-phosphate + Formaldehyde => D-arabino-Hex-3-ulose 6-phosphate. Reaction R05338. No gene is listed for this step.
Step 2: D-arabino-Hex-3-ulose 6-phosphate => D-Fructose 6-phosphate. Reaction R05339. No gene is listed for this step.
Step 3: D-Fructose 6-phosphate => D-Fructose 1,6-bisphosphate. ATP + D-Fructose 6-phosphate <=> ADP + D-Fructose 1,6-bisphosphate (R00756, EC 2.7.1.11). Catalysed by 6-phosphofructokinase 1: pfkA (FDN13_12620); ATP-dependent phosphofructokinase / diphosphate-dependent phosphofructokinase: FDN13_09785.
Step 4: D-Fructose 1,6-bisphosphate <=> D-Glyceraldehyde 3-phosphate. D-Fructose 1,6-bisphosphate <=> Glycerone phosphate + D-Glyceraldehyde 3-phosphate (R01068, EC 4.1.2.13). Catalysed by fructose-bisphosphate aldolase, class II: fba (FDN13_13380).

Further reactions:
* Glycine => L-Serine. 5,10-Methylenetetrahydrofolate + Glycine + H2O <=> Tetrahydrofolate + L-Serine (R00945, EC 2.1.2.1). Catalysed by glycine hydroxymethyltransferase: FDN13_03110.
* D-Glycerate => 2-Phospho-D-glycerate. D-Glycerate + ATP <=> 2-Phospho-D-glycerate + ADP (R08572, EC 2.7.1.165). Catalysed by glycerate 2-kinase: FDN13_12760.
* 2-Phospho-D-glycerate <=> Phosphoenolpyruvate. 2-Phospho-D-glycerate <=> Phosphoenolpyruvate + H2O (R00658, EC 4.2.1.11). Catalysed by enolase 1/2/3: eno (FDN13_13635).
* Acetate <=> Acetyl phosphate. ATP + Acetate <=> ADP + Acetyl phosphate (R00315, EC 2.7.2.1). Catalysed by acetate kinase: FDN13_00165.
* Acetyl phosphate <=> Acetyl-CoA. Acetyl-CoA + Orthophosphate <=> CoA + Acetyl phosphate (R00230, EC 2.3.1.8). Catalysed by phosphate acetyltransferase: FDN13_00160.
* (2R)-O-Phospho-3-sulfolactate => (2R)-3-Sulfolactate. (2R)-O-Phospho-3-sulfolactate + H2O <=> (2R)-3-Sulfolactate + Orthophosphate (R05789, EC 3.1.3.71). Catalysed by 2-phosphosulfolactate phosphatase: comB (FDN13_08475).
* D-Fructose 1,6-bisphosphate => D-Fructose 6-phosphate. D-Fructose 1,6-bisphosphate + H2O <=> D-Fructose 6-phosphate + Orthophosphate (R00762, EC 3.1.3.11). Catalysed by fructose-1,6-bisphosphatase II: glpX (FDN13_01740), glpX (FDN13_06595).
* CO2 <=> CO. CO + H2O + 2 Oxidized ferredoxin <=> CO2 + 2 Reduced ferredoxin + 2 H+ (R07157, EC 1.2.7.4). Catalysed by anaerobic carbon-monoxide dehydrogenase iron sulfur subunit: FDN13_10440.
* L-Serine => 5,10-Methylenetetrahydromethanopterin. L-Serine + 5,6,7,8-Tetrahydromethanopterin <=> 5,10-Methylenetetrahydromethanopterin + Glycine + H2O (R09099, EC 2.1.2.1). Catalysed by glycine hydroxymethyltransferase: FDN13_03110.
* 2-Phospho-D-glycerate <=> 3-Phospho-D-glycerate (R01518, EC 5.4.2.12). Catalysed by 2,3-bisphosphoglycerate-independent phosphoglycerate mutase: FDN13_13630.
* Acetyl-CoA => Pyruvate. 2 Reduced ferredoxin + Acetyl-CoA + CO2 + 2 H+ <=> 2 Oxidized ferredoxin + Pyruvate + CoA (R01196, EC 1.2.7.1). Catalysed by pyruvate ferredoxin oxidoreductase alpha subunit: porA (FDN13_03550); pyruvate ferredoxin oxidoreductase beta subunit: FDN13_03545; pyruvate ferredoxin oxidoreductase delta subunit: FDN13_03555; pyruvate ferredoxin oxidoreductase gamma subunit: FDN13_03560.

Compounds on the reference map, across all species:
CO2; Pyruvate; Acetyl-CoA; Acetate; Oxaloacetate; Glycine; Glyoxylate; Formate; L-Serine; Formaldehyde; Phosphoenolpyruvate; L-Tyrosine; D-Fructose 6-phosphate; Tetrahydrofolate; Glycerone phosphate; D-Glyceraldehyde 3-phosphate; Methanol; 5,10-Methylenetetrahydrofolate; (S)-Malate; Hydroxypyruvate; Glycerone; 3-Phospho-D-glycerate; D-Ribulose 5-phosphate; Methylamine; Acetyl phosphate; D-Xylulose 5-phosphate; CO; D-Glycerate; 2-Oxoadipate; D-Fructose 1,6-bisphosphate; Tyramine; Dimethylamine; Trimethylamine; Sulfoacetaldehyde; 2-Phospho-D-glycerate; Methanofuran; Coenzyme F420; Formylmethanofuran; O-Phospho-L-serine; S-Formylglutathione; N-Methyl-L-glutamate; Reduced coenzyme F420; Trimethylamine N-oxide; 5,6,7,8-Tetrahydromethanopterin; 5-Formyl-5,6,7,8-tetrahydromethanopterin; Methane; 3-Phosphonooxypyruvate; Coenzyme M; 2-(Methylthio)ethanesulfonate; 5,10-Methenyltetrahydromethanopterin; L-Malyl-CoA; 5,10-Methylenetetrahydromethanopterin; 5-Methyl-5,6,7,8-tetrahydromethanopterin; Coenzyme B; 5-Amino-6-(1-D-ribitylamino)uracil; Coenzyme M 7-mercaptoheptanoylthreonine-phosphate heterodisulfide; 3-Sulfopyruvate; D-arabino-Hex-3-ulose 6-phosphate; (2R)-O-Phospho-3-sulfolactate; (2R)-3-Sulfolactate; S-(Hydroxymethyl)glutathione; (R)-(Homo)2-citrate; 2-Oxopimelate; 2-Oxosuberate; 7-Oxoheptanoic acid; 7-Mercaptoheptanoic acid; 7-Mercaptoheptanoylthreonine; (-)-threo-Iso(homo)2-citrate; (R)-(Homo)3-citrate; (-)-threo-Iso(homo)3-citrate; 5-Methyl-H4SPT; Tetrahydrosarcinapterin; Coenzyme F420-3; Coenzyme F420-1; Coenzyme F420-0; 7,8-Didemethyl-8-hydroxy-5-deazariboflavin; (2S)-Lactyl-2-diphospho-5'-guanosine; (2S)-2-Phospholactate; cis-(Homo)2-aconitate; cis-(Homo)3-aconitate; gamma-Glutamyltyramine; (5-Formylfuran-3-yl)methyl phosphate; [5-(Aminomethyl)furan-3-yl]methyl phosphate; [5-(Aminomethyl)furan-3-yl]methyl diphosphate; (4-{4-[2-(gamma-L-Glutamylamino)ethyl]phenoxymethyl}furan-2-yl)methanamine; 5-Amino-5-(4-hydroxybenzyl)-6-(D-ribitylimino)-5,6-dihydrouracil; Dehydro coenzyme F420-0; Enolpyruvoyl-2-diphospho-5'-guanosine

Related pathways:
* Glycolysis / Gluconeogenesis; Pentose phosphate pathway; Glycine, serine and threonine metabolism; Lysine biosynthesis; Glyoxylate and dicarboxylate metabolism; Other carbon fixation pathways; Riboflavin metabolism; Folate biosynthesis; Nitrogen metabolism; Sulfur metabolism
